Pathway: Tyrosine metabolism - Comamonas flocculans
KEGG pathway cof00350
Organism: Comamonas flocculans (Prokaryotes > Bacteria > Betaproteobacteria > Comamonas)
Genes are placed on KEGG's reference pathway by orthology. The organism may not use every step.
Class: Metabolism > Amino acid metabolism

Homoprotocatechuate degradation, homoprotocatechuate => 2-oxohept-3-enedioate (module M00533, complete in this genome):
1. 3,4-Dihydroxyphenylacetate <=> 2-Hydroxy-5-carboxymethylmuconate semialdehyde. 3,4-Dihydroxyphenylacetate + Oxygen <=> 2-Hydroxy-5-carboxymethylmuconate semialdehyde (R03303, EC 1.13.11.15). Catalysed by 3,4-dihydroxyphenylacetate 2,3-dioxygenase: hpaD (FOZ74_10695).
2. 2-Hydroxy-5-carboxymethylmuconate semialdehyde <=> 5-Carboxymethyl-2-hydroxymuconate. 2-Hydroxy-5-carboxymethylmuconate semialdehyde + NAD+ + H2O <=> 5-Carboxymethyl-2-hydroxymuconate + NADH + H+ (R04418, EC 1.1.1.312, 1.2.1.60). Catalysed by 5-carboxymethyl-2-hydroxymuconic-semialdehyde dehydrogenase: hpaE (FOZ74_10690); 2-hydroxy-4-carboxymuconate semialdehyde hemiacetal dehydrogenase: FOZ74_08495.
3. 5-Carboxymethyl-2-hydroxymuconate <=> 5-Carboxy-2-oxohept-3-enedioate (R04379, EC 5.3.3.10). Catalysed by 5-carboxymethyl-2-hydroxymuconate isomerase: FOZ74_10700.
4. 5-Carboxy-2-oxohept-3-enedioate => 2-Hydroxyhepta-2,4-dienedioate. 5-Carboxy-2-oxohept-3-enedioate <=> 2-Hydroxyhepta-2,4-dienedioate + CO2 (R04380, EC 4.1.1.68). Catalysed by 5-oxopent-3-ene-1,2,5-tricarboxylate decarboxylase / 2-hydroxyhepta-2,4-diene-1,7-dioate isomerase: FOZ74_10680, FOZ74_10685.
5. 2-Hydroxyhepta-2,4-dienedioate <=> 2-Oxohept-3-enedioate. 2-Oxohept-3-enedioate <=> 2-Hydroxyhepta-2,4-dienedioate (R04134, EC 5.3.3.-). Catalysed by 5-oxopent-3-ene-1,2,5-tricarboxylate decarboxylase / 2-hydroxyhepta-2,4-diene-1,7-dioate isomerase: FOZ74_10680, FOZ74_10685.

Tyrosine degradation, tyrosine => homogentisate (module M00044, partly present):
1. L-Tyrosine <=> 3-(4-Hydroxyphenyl)pyruvate. L-Tyrosine + 2-Oxoglutarate <=> 3-(4-Hydroxyphenyl)pyruvate + L-Glutamate (R00734, EC 2.6.1.57, 2.6.1.9). Catalysed by histidinol-phosphate aminotransferase: FOZ74_11550, FOZ74_13835; aromatic-amino-acid transaminase: FOZ74_00150.
2. 3-(4-Hydroxyphenyl)pyruvate => Homogentisate. 3-(4-Hydroxyphenyl)pyruvate + Oxygen <=> Homogentisate + CO2 (R02521, EC 1.13.11.27). Catalysed by 4-hydroxyphenylpyruvate dioxygenase: hppD (FOZ74_09275).
3. Homogentisate => 4-Maleylacetoacetate. Homogentisate + Oxygen <=> 4-Maleylacetoacetate (R02519, EC 1.13.11.5). Catalysed by homogentisate 1,2-dioxygenase: FOZ74_13235, FOZ74_14980.
4. 4-Maleylacetoacetate => 4-Fumarylacetoacetate. Reaction R03181. No gene is listed for this step.
5. 4-Fumarylacetoacetate => Acetoacetate + Fumarate. Acetoacetate + Fumarate <=> 4-Fumarylacetoacetate + H2O (R01364, EC 3.7.1.2). Catalysed by fumarylacetoacetase: fahA (FOZ74_07300); fumarylacetoacetate (FAA) hydrolase: FOZ74_06110.

Further reactions:
- L-Tyrosine => 3,4-Dihydroxy-L-phenylalanine. L-Tyrosine + Oxygen <=> 3,4-Dihydroxy-L-phenylalanine + H2O (R00731, EC 1.14.18.1). Catalysed by tyrosinase: FOZ74_03910.
- 5,6-Dihydroxyindole => Indole-5,6-quinone. 2 5,6-Dihydroxyindole + Oxygen <=> 2 Indole-5,6-quinone + 2 H2O (R04884, EC 1.14.18.1). Catalysed by tyrosinase: FOZ74_03910.
- L-Tyrosine <=> Phenol. L-Tyrosine + H2O <=> Phenol + Pyruvate + Ammonia (R00728, EC 4.1.99.2). Catalysed by tyrosine phenol-lyase: FOZ74_12245.
- Tyramine => 4-Hydroxyphenylacetaldehyde. Tyramine + H2O + Oxygen <=> 4-Hydroxyphenylacetaldehyde + Ammonia + Hydrogen peroxide (R02382, EC 1.4.3.4). Catalysed by monoamine oxidase: FOZ74_12580.
- Maleylpyruvate <=> 3-Fumarylpyruvate (R03868, EC 5.2.1.4). Catalysed by maleylpyruvate isomerase: maiA (FOZ74_14510).
- 3-Fumarylpyruvate => Pyruvate + Fumarate. 3-Fumarylpyruvate + H2O <=> Fumarate + Pyruvate (R01085, EC 3.7.1.20). Catalysed by fumarylpyruvate hydrolase: FOZ74_14655.
- L-Tyrosine => Dopaquinone. 3,4-Dihydroxy-L-phenylalanine + L-Tyrosine + Oxygen <=> Dopaquinone + 3,4-Dihydroxy-L-phenylalanine + H2O (R02078, EC 1.14.18.1). Catalysed by tyrosinase: FOZ74_03910.
- 2-Hydroxy-5-carboxymethylmuconate semialdehyde <=> 5-Carboxymethyl-2-hydroxymuconate. 2-Hydroxy-5-carboxymethylmuconate semialdehyde + NADP+ + H2O <=> 5-Carboxymethyl-2-hydroxymuconate + NADPH + H+ (R04419, EC 1.1.1.312). Catalysed by 2-hydroxy-4-carboxymuconate semialdehyde hemiacetal dehydrogenase: FOZ74_08495.
- 2-Hydroxyhepta-2,4-dienedioate => 2,4-Dihydroxyhept-2-enedioate. 2-Hydroxyhepta-2,4-dienedioate + H2O <=> 2,4-Dihydroxyhept-2-enedioate (R06897, EC 4.2.1.-). Catalysed by 2-oxo-hept-3-ene-1,7-dioate hydratase: hpaH (FOZ74_10705).
- 2,4-Dihydroxyhept-2-enedioate => Succinate semialdehyde. Succinate semialdehyde + Pyruvate <=> 2,4-Dihydroxyhept-2-enedioate (R01647, EC 4.1.2.52). Catalysed by 4-hydroxy-2-oxoheptanedioate aldolase: FOZ74_10710.
- Succinate semialdehyde => Succinate. Succinate semialdehyde + NAD+ + H2O <=> Succinate + NADH + H+ (R00713, EC 1.2.1.16). Catalysed by succinate-semialdehyde dehydrogenase / glutarate-semialdehyde dehydrogenase: FOZ74_10640, FOZ74_10730.
- Succinate semialdehyde => Succinate. Succinate semialdehyde + NADP+ + H2O <=> Succinate + NADPH + H+ (R00714, EC 1.2.1.16, 1.2.1.79). Catalysed by succinate-semialdehyde dehydrogenase / glutarate-semialdehyde dehydrogenase: FOZ74_10640, FOZ74_10730.
- 2-Oxohept-3-enedioate => 2,4-Dihydroxyhept-2-enedioate. 2-Oxohept-3-enedioate + H2O <=> 2,4-Dihydroxyhept-2-enedioate (R04132, EC 4.2.1.-). Catalysed by 2-oxo-hept-3-ene-1,7-dioate hydratase: hpaH.
- Dopamine => 3,4-Dihydroxyphenylacetaldehyde. Dopamine + H2O + Oxygen <=> 3,4-Dihydroxyphenylacetaldehyde + Ammonia + Hydrogen peroxide (R04300, EC 1.4.3.4). Catalysed by monoamine oxidase: FOZ74_12580.
- 3-Methoxytyramine => 3-Methoxy-4-hydroxyphenylacetaldehyde. 3-Methoxytyramine + H2O + Oxygen <=> 3-Methoxy-4-hydroxyphenylacetaldehyde + Hydrogen peroxide + Ammonia (R04890, EC 1.4.3.4). Catalysed by monoamine oxidase: FOZ74_12580.
- L-Noradrenaline => 3,4-Dihydroxymandelaldehyde. L-Noradrenaline + H2O + Oxygen <=> 3,4-Dihydroxymandelaldehyde + Ammonia + Hydrogen peroxide (R02532, EC 1.4.3.4). Catalysed by monoamine oxidase: FOZ74_12580.
- L-Normetanephrine => 3-Methoxy-4-hydroxyphenylglycolaldehyde. L-Normetanephrine + H2O + Oxygen <=> 3-Methoxy-4-hydroxyphenylglycolaldehyde + Ammonia + Hydrogen peroxide (R04893, EC 1.4.3.4). Catalysed by monoamine oxidase: FOZ74_12580.
- L-Adrenaline => 3,4-Dihydroxymandelaldehyde. L-Adrenaline + H2O + Oxygen <=> 3,4-Dihydroxymandelaldehyde + Methylamine + Hydrogen peroxide (R02919, EC 1.4.3.4). Catalysed by monoamine oxidase: FOZ74_12580.
- L-Metanephrine => 3-Methoxy-4-hydroxyphenylglycolaldehyde. L-Metanephrine + H2O + Oxygen <=> 3-Methoxy-4-hydroxyphenylglycolaldehyde + Hydrogen peroxide + Methylamine (R04894, EC 1.4.3.4). Catalysed by monoamine oxidase: FOZ74_12580.
- 3,4-Dihydroxyphenylethyleneglycol <=> 3,4-Dihydroxymandelaldehyde. 3,4-Dihydroxyphenylethyleneglycol + NAD+ <=> 3,4-Dihydroxymandelaldehyde + NADH + H+ (R04880, EC 1.1.1.1). Catalysed by alcohol dehydrogenase: yiaY (FOZ74_00855).

Other genes on the map:
- FOZ74_02435: fumarylacetoacetate hydrolase family protein

Modules complete in this genome:
- Homoprotocatechuate degradation, homoprotocatechuate => 2-oxohept-3-enedioate (M00533)
